Pathway: Fatty acid elongation - Lynx rufus (bobcat)
KEGG pathway lruf00062
Organism: Lynx rufus (bobcat) (Eukaryotes > Animals > Mammals > Carnivora)
Derived from the reference map by orthology, which does not show that the pathway is active here.
Class: Metabolism > Lipid metabolism

## Fatty acid elongation in mitochondria (module M00085, complete in this genome)
1) Acyl-CoA + Acetyl-CoA => 3-Oxoacyl-CoA. Acyl-CoA + Acetyl-CoA <=> CoA + 3-Oxoacyl-CoA (R00391, EC 2.3.1.16). Catalysed by acetyl-CoA acyltransferase 2: ACAA2 (124517051); acetyl-CoA acyltransferase: HADHB (124503760), 124509609.
2) 3-Oxoacyl-CoA <=> (3S)-3-Hydroxyacyl-CoA. (3S)-3-Hydroxyacyl-CoA + NAD+ <=> 3-Oxoacyl-CoA + NADH + H+ (R01778, EC 1.1.1.211, 1.1.1.35). Catalysed by 3-hydroxyacyl-CoA dehydrogenase: HADH (124520906); enoyl-CoA hydratase / long-chain 3-hydroxyacyl-CoA dehydrogenase: HADHA (124503524).
3) (3S)-3-Hydroxyacyl-CoA <=> trans-2,3-Dehydroacyl-CoA. (3S)-3-Hydroxyacyl-CoA <=> trans-2,3-Dehydroacyl-CoA + H2O (R02685, EC 4.2.1.17). Catalysed by enoyl-CoA hydratase: ECHS1 (124507259); enoyl-CoA hydratase / long-chain 3-hydroxyacyl-CoA dehydrogenase: HADHA.
4) trans-2,3-Dehydroacyl-CoA => Acyl-CoA. Acyl-CoA + NADP+ <=> trans-2,3-Dehydroacyl-CoA + NADPH + H+ (R07162, EC 1.3.1.38). Catalysed by mitochondrial enoyl-[acyl-carrier protein] reductase / trans-2-enoyl-CoA reductase: MECR (124516156).
5) From the substrate of step 1: Butanoyl-CoA + Acetyl-CoA => 3-Oxohexanoyl-CoA. Acetyl-CoA + Butanoyl-CoA <=> CoA + 3-Oxohexanoyl-CoA (R01177, EC 2.3.1.16). Catalysed by acetyl-CoA acyltransferase 2: ACAA2; acetyl-CoA acyltransferase: HADHB, 124509609.
6) 3-Oxohexanoyl-CoA <=> (S)-Hydroxyhexanoyl-CoA. (S)-Hydroxyhexanoyl-CoA + NAD+ <=> 3-Oxohexanoyl-CoA + NADH + H+ (R04748, EC 1.1.1.211, 1.1.1.35). Catalysed by 3-hydroxyacyl-CoA dehydrogenase: HADH; enoyl-CoA hydratase / long-chain 3-hydroxyacyl-CoA dehydrogenase: HADHA.
7) (S)-Hydroxyhexanoyl-CoA <=> trans-Hex-2-enoyl-CoA. (S)-Hydroxyhexanoyl-CoA <=> trans-Hex-2-enoyl-CoA + H2O (R04749, EC 4.2.1.17). Catalysed by enoyl-CoA hydratase: ECHS1; enoyl-CoA hydratase / long-chain 3-hydroxyacyl-CoA dehydrogenase: HADHA.
8) trans-Hex-2-enoyl-CoA => Hexanoyl-CoA. trans-Hex-2-enoyl-CoA + NADPH + H+ <=> Hexanoyl-CoA + NADP+ (R06985, EC 1.3.1.38). Catalysed by mitochondrial enoyl-[acyl-carrier protein] reductase / trans-2-enoyl-CoA reductase: MECR.
9) Hexanoyl-CoA + Acetyl-CoA => 3-Oxooctanoyl-CoA. Hexanoyl-CoA + Acetyl-CoA <=> CoA + 3-Oxooctanoyl-CoA (R04747, EC 2.3.1.16). Catalysed by acetyl-CoA acyltransferase 2: ACAA2; acetyl-CoA acyltransferase: HADHB, 124509609.
10) 3-Oxooctanoyl-CoA <=> (S)-3-Hydroxyoctanoyl-CoA. (S)-3-Hydroxyoctanoyl-CoA + NAD+ <=> 3-Oxooctanoyl-CoA + NADH + H+ (R04745, EC 1.1.1.211, 1.1.1.35). Catalysed by 3-hydroxyacyl-CoA dehydrogenase: HADH; enoyl-CoA hydratase / long-chain 3-hydroxyacyl-CoA dehydrogenase: HADHA.
11) (S)-3-Hydroxyoctanoyl-CoA <=> trans-Oct-2-enoyl-CoA. (S)-3-Hydroxyoctanoyl-CoA <=> trans-Oct-2-enoyl-CoA + H2O (R04746, EC 4.2.1.17). Catalysed by enoyl-CoA hydratase: ECHS1; enoyl-CoA hydratase / long-chain 3-hydroxyacyl-CoA dehydrogenase: HADHA.
12) trans-Oct-2-enoyl-CoA => Octanoyl-CoA. Octanoyl-CoA + NADP+ <=> trans-Oct-2-enoyl-CoA + NADPH + H+ (R03776, EC 1.3.1.38). Catalysed by mitochondrial enoyl-[acyl-carrier protein] reductase / trans-2-enoyl-CoA reductase: MECR.
13) Octanoyl-CoA + Acetyl-CoA => 3-Oxodecanoyl-CoA. Octanoyl-CoA + Acetyl-CoA <=> CoA + 3-Oxodecanoyl-CoA (R03778, EC 2.3.1.16). Catalysed by acetyl-CoA acyltransferase 2: ACAA2; acetyl-CoA acyltransferase: HADHB, 124509609.
14) 3-Oxodecanoyl-CoA <=> (S)-Hydroxydecanoyl-CoA. (S)-Hydroxydecanoyl-CoA + NAD+ <=> 3-Oxodecanoyl-CoA + NADH + H+ (R04743, EC 1.1.1.211, 1.1.1.35). Catalysed by 3-hydroxyacyl-CoA dehydrogenase: HADH; enoyl-CoA hydratase / long-chain 3-hydroxyacyl-CoA dehydrogenase: HADHA.
15) (S)-Hydroxydecanoyl-CoA <=> trans-Dec-2-enoyl-CoA. (S)-Hydroxydecanoyl-CoA <=> trans-Dec-2-enoyl-CoA + H2O (R04744, EC 4.2.1.17). Catalysed by enoyl-CoA hydratase: ECHS1; enoyl-CoA hydratase / long-chain 3-hydroxyacyl-CoA dehydrogenase: HADHA.
16) trans-Dec-2-enoyl-CoA => Decanoyl-CoA. Decanoyl-CoA + NADP+ <=> trans-Dec-2-enoyl-CoA + NADPH + H+ (R04753, EC 1.3.1.38). Catalysed by mitochondrial enoyl-[acyl-carrier protein] reductase / trans-2-enoyl-CoA reductase: MECR.
17) Decanoyl-CoA + Acetyl-CoA => 3-Oxododecanoyl-CoA. Decanoyl-CoA + Acetyl-CoA <=> CoA + 3-Oxododecanoyl-CoA (R04742, EC 2.3.1.16). Catalysed by acetyl-CoA acyltransferase 2: ACAA2; acetyl-CoA acyltransferase: HADHB, 124509609.
18) 3-Oxododecanoyl-CoA <=> (S)-3-Hydroxydodecanoyl-CoA. (S)-3-Hydroxydodecanoyl-CoA + NAD+ <=> 3-Oxododecanoyl-CoA + NADH + H+ (R04741, EC 1.1.1.211, 1.1.1.35). Catalysed by 3-hydroxyacyl-CoA dehydrogenase: HADH; enoyl-CoA hydratase / long-chain 3-hydroxyacyl-CoA dehydrogenase: HADHA.
19) (S)-3-Hydroxydodecanoyl-CoA <=> 2-trans-Dodecenoyl-CoA. (S)-3-Hydroxydodecanoyl-CoA <=> 2-trans-Dodecenoyl-CoA + H2O (R04170, EC 4.2.1.17). Catalysed by enoyl-CoA hydratase: ECHS1; enoyl-CoA hydratase / long-chain 3-hydroxyacyl-CoA dehydrogenase: HADHA.
20) 2-trans-Dodecenoyl-CoA => Lauroyl-CoA. Lauroyl-CoA + NADP+ <=> 2-trans-Dodecenoyl-CoA + NADPH + H+ (R03856, EC 1.3.1.38). Catalysed by mitochondrial enoyl-[acyl-carrier protein] reductase / trans-2-enoyl-CoA reductase: MECR.
21) Lauroyl-CoA + Acetyl-CoA => 3-Oxotetradecanoyl-CoA. Lauroyl-CoA + Acetyl-CoA <=> CoA + 3-Oxotetradecanoyl-CoA (R03858, EC 2.3.1.16). Catalysed by acetyl-CoA acyltransferase 2: ACAA2; acetyl-CoA acyltransferase: HADHB, 124509609.
22) 3-Oxotetradecanoyl-CoA <=> (S)-3-Hydroxytetradecanoyl-CoA. (S)-3-Hydroxytetradecanoyl-CoA + NAD+ <=> 3-Oxotetradecanoyl-CoA + NADH (R04739, EC 1.1.1.211, 1.1.1.35). Catalysed by 3-hydroxyacyl-CoA dehydrogenase: HADH; enoyl-CoA hydratase / long-chain 3-hydroxyacyl-CoA dehydrogenase: HADHA.
23) (S)-3-Hydroxytetradecanoyl-CoA <=> trans-Tetradec-2-enoyl-CoA. (S)-3-Hydroxytetradecanoyl-CoA <=> trans-Tetradec-2-enoyl-CoA + H2O (R04740, EC 4.2.1.17). Catalysed by enoyl-CoA hydratase: ECHS1; enoyl-CoA hydratase / long-chain 3-hydroxyacyl-CoA dehydrogenase: HADHA.
24) trans-Tetradec-2-enoyl-CoA => Tetradecanoyl-CoA. Tetradecanoyl-CoA + NADP+ <=> trans-Tetradec-2-enoyl-CoA + NADPH + H+ (R03989, EC 1.3.1.38). Catalysed by mitochondrial enoyl-[acyl-carrier protein] reductase / trans-2-enoyl-CoA reductase: MECR.
25) Tetradecanoyl-CoA + Acetyl-CoA => 3-Oxopalmitoyl-CoA. Tetradecanoyl-CoA + Acetyl-CoA <=> CoA + 3-Oxopalmitoyl-CoA (R03991, EC 2.3.1.16). Catalysed by acetyl-CoA acyltransferase 2: ACAA2; acetyl-CoA acyltransferase: HADHB, 124509609.
26) 3-Oxopalmitoyl-CoA <=> (S)-3-Hydroxyhexadecanoyl-CoA. (S)-3-Hydroxyhexadecanoyl-CoA + NAD+ <=> 3-Oxopalmitoyl-CoA + NADH + H+ (R04737, EC 1.1.1.211, 1.1.1.35). Catalysed by 3-hydroxyacyl-CoA dehydrogenase: HADH; enoyl-CoA hydratase / long-chain 3-hydroxyacyl-CoA dehydrogenase: HADHA.
27) (S)-3-Hydroxyhexadecanoyl-CoA <=> trans-Hexadec-2-enoyl-CoA. (S)-3-Hydroxyhexadecanoyl-CoA <=> trans-Hexadec-2-enoyl-CoA + H2O (R04738, EC 4.2.1.17). Catalysed by enoyl-CoA hydratase: ECHS1; enoyl-CoA hydratase / long-chain 3-hydroxyacyl-CoA dehydrogenase: HADHA.
28) trans-Hexadec-2-enoyl-CoA => Palmitoyl-CoA. Palmitoyl-CoA + NADP+ <=> trans-Hexadec-2-enoyl-CoA + NADPH + H+ (R01278, EC 1.3.1.38). Catalysed by mitochondrial enoyl-[acyl-carrier protein] reductase / trans-2-enoyl-CoA reductase: MECR.

## Further reactions
  Palmitoyl-CoA => Hexadecanoic acid. Palmitoyl-CoA + H2O <=> CoA + Hexadecanoic acid (R01274, EC 3.1.2.2, 3.1.2.22). Catalysed by acyl-coenzyme A thioesterase 1/2/4: ACOT4 (124512051), 124512052; palmitoyl-protein thioesterase: PPT1 (124515800), PPT2 (124528021); acyl-coenzyme A thioesterase 7: ACOT7 (124516387).
  Malonyl-CoA + Very-long-chain acyl-CoA => Very-long-chain 3-oxoacyl-CoA. Very-long-chain acyl-CoA + Malonyl-CoA <=> Very-long-chain 3-oxoacyl-CoA + CO2 + CoA (R10825, EC 2.3.1.199). Catalysed by elongation of very long chain fatty acids protein 6: ELOVL6 (124520474); elongation of very long chain fatty acids protein 2: ELOVL2 (124528008); elongation of very long chain fatty acids protein 5: ELOVL5 (124529429); elongation of very long chain fatty acids protein 1: ELOVL1 (124514670); elongation of very long chain fatty acids protein 3: ELOVL3 (124506785); elongation of very long chain fatty acids protein 4: ELOVL4 (124529064); elongation of very long chain fatty acids protein 7: ELOVL7 (124517478).
  Very-long-chain 3-oxoacyl-CoA => Very-long-chain (3R)-3-hydroxyacyl-CoA. Very-long-chain (3R)-3-hydroxyacyl-CoA + NADP+ <=> Very-long-chain 3-oxoacyl-CoA + NADPH + H+ (R10826, EC 1.1.1.330). Catalysed by 17beta-estradiol 17-dehydrogenase / very-long-chain 3-oxoacyl-CoA reductase: HSD17B12 (124505199).
  Very-long-chain (3R)-3-hydroxyacyl-CoA => Very-long-chain trans-2,3-dehydroacyl-CoA. Very-long-chain (3R)-3-hydroxyacyl-CoA <=> Very-long-chain trans-2,3-dehydroacyl-CoA + H2O (R10827, EC 4.2.1.134). Catalysed by very-long-chain (3R)-3-hydroxyacyl-CoA dehydratase: HACD4 (124501031), HACD1 (124502073), HACD3 (124508483), HACD2 (124526466).
  Very-long-chain trans-2,3-dehydroacyl-CoA => Long-chain acyl-CoA. Very-long-chain acyl-CoA + NADP+ <=> Very-long-chain trans-2,3-dehydroacyl-CoA + NADPH + H+ (R10828, EC 1.3.1.93). Catalysed by very-long-chain enoyl-CoA reductase: TECR (124523238).
  Long-chain acyl-CoA => Long-chain fatty acid. Long-chain acyl-CoA + H2O <=> Long-chain fatty acid + CoA (R09450, EC 3.1.2.2). Catalysed by acyl-coenzyme A thioesterase 1/2/4: ACOT4, 124512052; acyl-coenzyme A thioesterase THEM4: THEM4 (124515260); acyl-coenzyme A thioesterase 7: ACOT7; acyl-coenzyme A thioesterase THEM5: THEM5 (124516412); acyl-coenzyme A thioesterase MBLAC2: MBLAC2 (124519009).

## Compounds on the reference map, across all species
Acetyl-CoA; Acyl-CoA; Malonyl-CoA; Butanoyl-CoA; Palmitoyl-CoA; Fatty acid; Hexadecanoic acid; 3-Oxoacyl-CoA; 2,3-Dehydroacyl-CoA; Long-chain fatty acid; (3S)-3-Hydroxyacyl-CoA; trans-2,3-Dehydroacyl-CoA; Lauroyl-CoA; Octanoyl-CoA; Tetradecanoyl-CoA; Long-chain acyl-CoA; 2-trans-Dodecenoyl-CoA; (S)-3-Hydroxyhexadecanoyl-CoA; 3-Oxopalmitoyl-CoA; (S)-3-Hydroxytetradecanoyl-CoA; 3-Oxotetradecanoyl-CoA; (S)-3-Hydroxydodecanoyl-CoA; 3-Oxododecanoyl-CoA; (S)-Hydroxydecanoyl-CoA; 3-Oxodecanoyl-CoA; (S)-3-Hydroxyoctanoyl-CoA; 3-Oxooctanoyl-CoA; (S)-Hydroxyhexanoyl-CoA; 3-Oxohexanoyl-CoA; Hexanoyl-CoA; trans-Hex-2-enoyl-CoA; trans-Hexadec-2-enoyl-CoA; trans-Tetradec-2-enoyl-CoA; Decanoyl-CoA; trans-Dec-2-enoyl-CoA; trans-Oct-2-enoyl-CoA; Very-long-chain acyl-CoA; Very-long-chain 3-oxoacyl-CoA; Very-long-chain (3R)-3-hydroxyacyl-CoA; Very-long-chain trans-2,3-dehydroacyl-CoA

## Modules complete in this genome
  Fatty acid elongation in endoplasmic reticulum (M00415)
  Fatty acid elongation in mitochondria (M00085)

## Related pathways
  Fatty acid degradation
